EMBL GEMs Kocuria polaris CMS 76or: Methionine Metabolism
Organism: Kocuria polaris CMS 76or
18 reactions and 9 genes.
The model file names no subsystems; reactions are grouped by the subsystem or pathway that their identifiers have in BiGG, VMH, KEGG or MetaCyc, so a group may be only a fragment of its pathway.

1. Homoserine O trans acetylase, EC 2.3.1.31
   Acetyl-CoA + L-Homoserine <=> CoA + O Acetyl L homoserine  (cytosol)
   Genes: WP_035926399.1 or WP_035927888.1

2. O acetylhomoserine  thiol  lyase, EC 2.5.1.49
   Hydrogen sulfide + O Acetyl L homoserine => Acetate + H+ + L-Homocysteine  (cytosol)
   Genes: WP_035927888.1 or WP_035929401.1

3. Adenosylhomocysteinase, EC 3.3.1.1
   S-Adenosyl-L-homocysteine + H2O <=> Adenosine + L-Homocysteine  (cytosol)

4. Methionine synthase, EC 2.1.1.13
   5-Methyltetrahydrofolate + L-Homocysteine => H+ + L-Methionine + 5,6,7,8-Tetrahydrofolate  (cytosol)

5. Methionine adenosyltransferase, EC 2.5.1.6
   ATP + H2O + L-Methionine => S-Adenosyl-L-methionine + Phosphate + Diphosphate  (cytosol)
   Genes: metK

6. Cytosine 5 methyltransferase, EC 2.1.1.37
   S-Adenosyl-L-methionine + Cytosine <=> S-Adenosyl-L-homocysteine + H+ + 5-Methylcytosine  (cytosol)

7. S-adenosylhomocysteine nucleosidase, EC 3.2.2.9
   S-Adenosyl-L-homocysteine + H2O => Adenine + S-Ribosyl-L-homocysteine  (cytosol)
   Genes: WP_017834636.1

8. Methionine oxidation (spontaneous)
   Hydrogen peroxide + L-Methionine => H2O + L-Methionine Sulfoxide  (cytosol)
   Genes: none (spontaneous)

9. L-methionine-S-oxide reductase, EC 1.8.4.14
   L-Methionine Sulfoxide + Reduced thioredoxin => H2O + L-Methionine + Oxidized thioredoxin  (cytosol)
   Genes: WP_035929963.1

10. Methionine oxidation 2 (spontaneous)
   Hydrogen peroxide + L-Methionine => H2O + L-methionine-R-sulfoxide  (cytosol)
   Genes: none (spontaneous)

11. L-methionine-R-sulfoxide reductase, EC 1.8.4.14
   L-methionine-R-sulfoxide + Reduced thioredoxin => H2O + L-Methionine + Oxidized thioredoxin  (cytosol)
   Genes: WP_035924022.1 or WP_035929963.1

12. METS, EC 2.1.1.13
   5-Methyltetrahydrofolate + L-Homocysteine => L-Methionine + 5,6,7,8-Tetrahydrofolate  (cytosol)

13. Homoserine O-succinyltransferase, EC 2.3.1.46
   L-Homoserine + Succinyl-CoA => CoA + O-Succinyl-L-homoserine  (cytosol)

14. O-succinylhomoserine lyase (L-cysteine), EC 2.5.1.48
   L-Cysteine + O-Succinyl-L-homoserine => L-Cystathionine + H+ + Succinate  (cytosol)
   Genes: WP_035926145.1 or WP_035927888.1

15. Cystathionine g lyase, EC 4.4.1.1
   L-Cystathionine + H2O => 2-Oxobutanoate + L-Cysteine + Ammonium  (cytosol)
   Genes: WP_035926145.1

16. Cystathionine b-lyase, EC 4.4.1.8
   L-Cystathionine + H2O => L-Homocysteine + Ammonium + Pyruvate  (cytosol)
   Genes: WP_035926145.1 or WP_035926704.1

17. O-succinylhomoserine lyase (H2S), EC 2.5.1.48
   Hydrogen sulfide + O-Succinyl-L-homoserine => H+ + L-Homocysteine + Succinate  (cytosol)
   Genes: WP_035926145.1 or WP_035927888.1

18. O succinylhomoserine lyase  elimination   reversible, EC 4.2.99.9
   H2O + O-Succinyl-L-homoserine => 2-Oxobutanoate + H+ + Ammonium + Succinate  (cytosol)
   Genes: WP_035926145.1